A KEGG organism pathway
Organism: Jannaschia sp. CCS1 (Prokaryotes > Bacteria > Alphaproteobacteria > Jannaschia)
Projected from a reference pathway through KEGG orthologs, so not all of it need apply to this organism.

Reaction sequence 1
Step 1: Propanoyl-CoA => (S)-Methylmalonyl-CoA. ATP + Propanoyl-CoA + HCO3- <=> ADP + Orthophosphate + (S)-Methylmalonyl-CoA (R01859, EC 6.4.1.3). Catalysed by propionyl-CoA carboxylase alpha subunit: Jann_3370; propionyl-CoA carboxylase beta subunit: Jann_3374.
Step 2: (S)-Methylmalonyl-CoA <=> (R)-Methylmalonyl-CoA. (R)-Methylmalonyl-CoA <=> (S)-Methylmalonyl-CoA (R02765, EC 5.1.99.1). Catalysed by methylmalonyl-CoA/ethylmalonyl-CoA epimerase: Jann_3164, Jann_4118.
Step 3: (R)-Methylmalonyl-CoA <=> Succinyl-CoA (R00833, EC 5.4.99.2). Catalysed by methylmalonyl-CoA mutase: Jann_3367.

Further reactions
* Propenoyl-CoA <=> 3-Hydroxypropionyl-CoA. 3-Hydroxypropionyl-CoA <=> Propenoyl-CoA + H2O (R03045, EC 4.2.1.17). Catalysed by 3-hydroxyacyl-CoA dehydrogenase / enoyl-CoA hydratase / 3-hydroxybutyryl-CoA epimerase: Jann_2977.
* 3-Oxopropanoate => Acetyl-CoA. 3-Oxopropanoate + CoA + NAD+ <=> Acetyl-CoA + CO2 + NADH + H+ (R00705, EC 1.2.1.18, 1.2.1.27). Catalysed by malonate-semialdehyde dehydrogenase (acetylating) / methylmalonate-semialdehyde dehydrogenase: Jann_1913.
* 3-Oxopropanoate => Acetyl-CoA. 3-Oxopropanoate + CoA + NADP+ <=> Acetyl-CoA + CO2 + NADPH + H+ (R00706, EC 1.2.1.18). Catalysed by malonate-semialdehyde dehydrogenase (acetylating) / methylmalonate-semialdehyde dehydrogenase: Jann_1913.
* (Z)-But-2-ene-1,2,3-tricarboxylate <=> (2S,3R)-3-Hydroxybutane-1,2,3-tricarboxylate. (2S,3R)-3-Hydroxybutane-1,2,3-tricarboxylate <=> (Z)-But-2-ene-1,2,3-tricarboxylate + H2O (R04425, EC 4.2.1.99). Catalysed by aconitate hydratase A / 2-methylisocitrate dehydratase: Jann_2646.
* Propanoyl-CoA <=> Propionyladenylate. Propionyladenylate + CoA <=> AMP + Propanoyl-CoA (R00926, EC 6.2.1.1, 6.2.1.17). Catalysed by acetyl-CoA synthetase: Jann_3285, Jann_3703; propionyl-CoA synthetase: Jann_2298.
* Propionyladenylate <=> Propanoate. ATP + Propanoate <=> Diphosphate + Propionyladenylate (R01354, EC 6.2.1.1, 6.2.1.17). Catalysed by acetyl-CoA synthetase: Jann_3285, Jann_3703; propionyl-CoA synthetase: Jann_2298.
* Propanoyl phosphate <=> Propanoyl-CoA. Propanoyl-CoA + Orthophosphate <=> Propanoyl phosphate + CoA (R00921, EC 2.3.1.8). Catalysed by phosphate acetyltransferase: Jann_2847.
* Thiamin diphosphate + 2-Oxobutanoate => 2-(alpha-Hydroxypropyl)thiamine diphosphate. 2-Oxobutanoate + Thiamin diphosphate <=> 2-(alpha-Hydroxypropyl)thiamine diphosphate + CO2 (R10996, EC 1.2.4.4). Catalysed by 2-oxoisovalerate dehydrogenase E1 component: Jann_3081.
* 2-(alpha-Hydroxypropyl)thiamine diphosphate + Enzyme N6-(lipoyl)lysine <=> Enzyme N6-(S-propyldihydrolipoyl)lysine + Thiamin diphosphate (R10997, EC 1.2.4.4). Catalysed by 2-oxoisovalerate dehydrogenase E1 component: Jann_3081.
* Enzyme N6-(dihydrolipoyl)lysine => Enzyme N6-(lipoyl)lysine. Enzyme N6-(dihydrolipoyl)lysine + NAD+ <=> Enzyme N6-(lipoyl)lysine + NADH + H+ (R07618, EC 1.8.1.4). Catalysed by dihydrolipoyl dehydrogenase: Jann_0837, Jann_1720.
* Propanoate <=> Propanoyl-CoA. Acetyl-CoA + Propanoate <=> Acetate + Propanoyl-CoA (R00928, EC 2.8.3.1). Catalysed by propionate CoA-transferase: Jann_3939.
* Propenoyl-CoA => Propanoyl-CoA. Propanoyl-CoA + NADP+ <=> Propenoyl-CoA + NADPH + H+ (R00919, EC 1.3.1.-). Catalysed by acrylyl-CoA reductase (NADPH): Jann_2378.
* 3-Oxopropanoate <=> beta-Alanine. L-Alanine + 3-Oxopropanoate <=> Pyruvate + beta-Alanine (R00907, EC 2.6.1.18). Catalysed by beta-alanine--pyruvate transaminase: Jann_2709, Jann_2848.
* beta-Alanine <=> 3-Oxopropanoate. beta-Alanine + 2-Oxoglutarate <=> 3-Oxopropanoate + L-Glutamate (R00908, EC 2.6.1.19). Catalysed by 4-aminobutyrate aminotransferase / (S)-3-amino-2-methylpropionate transaminase / 5-aminovalerate transaminase: Jann_3070.
* Acetyl-CoA => Malonyl-CoA. ATP + Acetyl-CoA + HCO3- <=> ADP + Orthophosphate + Malonyl-CoA (R00742, EC 6.4.1.2). Catalysed by acetyl-CoA carboxylase, biotin carboxylase subunit: Jann_2715; acetyl-CoA carboxylase carboxyl transferase subunit alpha: Jann_0473; acetyl-CoA carboxylase carboxyl transferase subunit beta: Jann_0060; acetyl-CoA carboxylase biotin carboxyl carrier protein: Jann_2714.
* (S)-Methylmalonate semialdehyde => Propanoyl-CoA. (S)-Methylmalonate semialdehyde + CoA + NAD+ <=> Propanoyl-CoA + CO2 + NADH + H+ (R00935, EC 1.2.1.27). Catalysed by malonate-semialdehyde dehydrogenase (acetylating) / methylmalonate-semialdehyde dehydrogenase: Jann_1913.
* Succinate <=> Succinyl-CoA. ATP + Succinate + CoA <=> ADP + Orthophosphate + Succinyl-CoA (R00405, EC 6.2.1.5). Catalysed by succinyl-CoA synthetase alpha subunit: Jann_0827; succinyl-CoA synthetase beta subunit: Jann_0821.
* Glycerone phosphate => Methylglyoxal. Glycerone phosphate <=> Methylglyoxal + Orthophosphate (R01016, EC 4.2.3.3). Catalysed by methylglyoxal synthase: Jann_2072.
* (S)-Lactate <=> Lactoyl-CoA. Lactoyl-CoA + Propanoate <=> (S)-Lactate + Propanoyl-CoA (R01449, EC 2.8.3.1). Catalysed by propionate CoA-transferase: Jann_3939.

Compounds on the reference map, across all species
Acetyl-CoA; Succinate; Thiamin diphosphate; Malonyl-CoA; Succinyl-CoA; beta-Alanine; Propanoyl-CoA; 2-Oxobutanoate; Glycerone phosphate; Propanoate; (S)-Lactate; 3-Oxopropanoate; (S)-Lactaldehyde; Propanal; Acrylic acid; Methylglyoxal; Propane-1,2-diol; (S)-Methylmalonyl-CoA; Propynoate; Lactoyl-CoA; Propenoyl-CoA; 3-Hydroxypropanoate; (R)-Methylmalonyl-CoA; Methylmalonate; 2-Methylcitrate; beta-Alanyl-CoA; Propanoyl phosphate; (Z)-But-2-ene-1,2,3-tricarboxylate; (2S,3R)-3-Hydroxybutane-1,2,3-tricarboxylate; Hydroxyacetone; 3-Hydroxypropionyl-CoA; Propane-1-ol; Propionyladenylate; 2-Hydroxybutanoic acid; 3-Oxopropionyl-CoA; (S)-Methylmalonate semialdehyde; Enzyme N6-(lipoyl)lysine; Enzyme N6-(dihydrolipoyl)lysine; 2-(alpha-Hydroxypropyl)thiamine diphosphate; Enzyme N6-(S-propyldihydrolipoyl)lysine; 2-Methyl-trans-aconitate

Name of this pathway: Propanoate metabolism - Jannaschia sp. CCS1
KEGG pathway jan00640
Class: Metabolism > Carbohydrate metabolism

Modules complete in this genome
* Propanoyl-CoA metabolism, propanoyl-CoA => succinyl-CoA (M00741)

Related pathways
* Glycolysis / Gluconeogenesis; Citrate cycle (TCA cycle); Glycine, serine and threonine metabolism; Cysteine and methionine metabolism; Valine, leucine and isoleucine degradation; beta-Alanine metabolism; Pyruvate metabolism; C5-Branched dibasic acid metabolism; Pantothenate and CoA biosynthesis
